XMP biosynthesis via de novo pathway in Actinopolyspora saharensis

Class: Purine metabolism. Proteins placed by automatic annotation (unreviewed entries).

Sub-pathway: XMP from IMP
Step 1 of 1: IMP dehydrogenase (EC 1.1.1.205). Genes: guaB (SAMN04489718_3779, A0A1H1GPH8)
  IMP + NAD(+) + H2O = XMP + NADH + H(+) [RHEA:11708]
